sucrose degradation II (sucrose synthase)

Organism: Citrus sinensis
Source: SweetorangeCyc enzyme list, placed on PMN pathways by enzyme name (computationally predicted pathway/genome database)

Reactions in order:
1. sucrose + UDP + H+ => UDP-α-D-glucose + β-D-fructofuranose (EC 2.4.1.13; SUCROSE-SYNTHASE-RXN)
   enzyme: sucrose synthase, encoded by ORANGE1.1G036539M.G, ORANGE1.1G003947M.G, ORANGE1.1G003661M.G, ORANGE1.1G003492M.G, ORANGE1.1G002909M.G, ORANGE1.1G003726M.G
2. UDP-α-D-glucose + diphosphate <=> α-D-glucopyranose 1-phosphate + UTP + H+ (EC 2.7.7.64, 2.7.7.9; GLUC1PURIDYLTRANS-RXN)
   no enzyme is linked to this step in the database
3. α-D-glucopyranose 1-phosphate <=> D-glucopyranose 6-phosphate (EC 5.4.2.2; PHOSPHOGLUCMUT-RXN)
   enzyme: phosphoglucomutase, encoded by ORANGE1.1G027629M.G, ORANGE1.1G006678M.G, ORANGE1.1G021442M.G, ORANGE1.1G023423M.G, ORANGE1.1G046205M.G, ORANGE1.1G012505M.G
4. α-D-glucose 6-phosphate <=> β-D-fructofuranose 6-phosphate (EC 5.3.1.9; PGLUCISOM-RXN)
   enzyme: glucose-6-phosphate isomerase, encoded by ORANGE1.1G007374M.G, ORANGE1.1G007074M.G
5. β-D-fructofuranose + ATP => H+ + β-D-fructofuranose 6-phosphate + ADP (EC 2.7.1.4; FRUCTOKINASE-RXN)
   enzyme: fructokinase, encoded by ORANGE1.1G018696M.G, ORANGE1.1G038487M.G, ORANGE1.1G040166M.G, ORANGE1.1G011562M.G, ORANGE1.1G035709M.G, ORANGE1.1G037052M.G, ORANGE1.1G040065M.G, ORANGE1.1G029908M.G, ORANGE1.1G015777M.G, ORANGE1.1G010456M.G, ORANGE1.1G008161M.G, ORANGE1.1G044512M.G
   follows step 1

Genes (26): ORANGE1.1G036539M.G, ORANGE1.1G003947M.G, ORANGE1.1G003661M.G, ORANGE1.1G003492M.G, ORANGE1.1G002909M.G, ORANGE1.1G003726M.G, ORANGE1.1G027629M.G, ORANGE1.1G006678M.G, ORANGE1.1G021442M.G, ORANGE1.1G023423M.G, ORANGE1.1G046205M.G, ORANGE1.1G012505M.G, ORANGE1.1G007374M.G, ORANGE1.1G007074M.G, ORANGE1.1G018696M.G, ORANGE1.1G038487M.G, ORANGE1.1G040166M.G, ORANGE1.1G011562M.G, ORANGE1.1G035709M.G, ORANGE1.1G037052M.G, ORANGE1.1G040065M.G, ORANGE1.1G029908M.G, ORANGE1.1G015777M.G, ORANGE1.1G010456M.G, ORANGE1.1G008161M.G, ORANGE1.1G044512M.G

Identifier: PWY-3801
Pathway class: Sucrose Degradation
Linked pathways: β-D-fructofuranose 6-phosphate -> glycolysis II (from fructose 6-phosphate)
Expected taxonomic range: Cyanobacteriota; Viridiplantae
Evidence in the reference record: experimental

Summary (from the reference record of this pathway):
Oxygen deprivation is a primary stress in plants subjected to flooding. Under low oxygen tensions, plants modify several aspects of their metabolism, in particular by shifting from respiratory to fermentative energy production. Increased activity of the ethanol fermentation pathway from pyruvate allows reoxidation of NADH produced in glycolysis, thus enabling the plant to generate ATP independent of oxidative phosphorylation [PMID 11787018]. Anaerobic treatment of maize seedling was shown to drastically alter the profile of total protein synthesis. In an anaerobic environment 20 proteins, which account for more than 70% of the total translation, are selectively synthesized [PMID 7418006]. Most of the anaerobic proteins identified were found to be enzymes of glycolysis or sugar-phosphate metabolism: sucrose synthase, aldolase, pyruvate decarboxylase, enolase, glucose-6-phosphate isomerase, glyceraldehyde-3-phosphate dehydrogenase, alcohol dehydrogenase [PMID 12509333]. Under anaerobic conditions, sucrose is mobilized from several other pathways to enter glycolysis via its conversion to glucose and fructose. Whereas in an aerobic environment the end-product of glycolysis: pyruvate, is metabolized into acetyl-CoA and carbon dioxide, under anaerobic conditions, pyruvate is metabolized to form either lactate or ethanol. Evidence suggests that the reduction of pyruvate to lactate by lactate dehydrogenase is a minor pathway. Indeed, the lowering of pH concomitant to lactate accumulation is likely to switch off lactate production whilst activating pyruvate decarboxylase involved in the conversion of pyruvate to acetaldehyde, in turn metabolized to ethanol by alcohol dehydrogenase.
